Target: A6ILK8
Organism: Rattus norvegicus (translated from human by orthology)
Evidence: text mining, prediction, high-throughput screens or automatic expansion of pathway diagrams; not curated as such by hand
Identifier: A6ILK8

Text-mined or predicted regulation:
- Transcription factors without a cited paper, each regulates transcription of A6ILK8: A0A8I5ZMQ8, Ets1, Fos, Hnf4a, Mitf, Tfap2c [PAZAR, DoRothEA confidence D]; Foxp1 [JASPAR, PAZAR, DoRothEA confidence C]